One subsystem of EMBL GEMs Thiorhodococcus drewsii AZ1, a genome-scale metabolic model of Thiorhodococcus drewsii AZ1: 13 reactions and 22 genes.
The model file names no subsystems; reactions are grouped by the subsystem or pathway that their identifiers have in BiGG, VMH, KEGG or MetaCyc, so a group may be only a fragment of its pathway.

1. Oxoglutarate dehydrogenase (dihydrolipoamide S-succinyltransferase), EC 2.3.1.61
   CoA + S Succinyldihydrolipoamide -> Succinyl-CoA + Dihydrolipoamide  (cytosol)
   Genes: WP_007040003.1

2. Succinyl-CoA synthetase (ADP-forming), EC 6.2.1.5
   ATP + CoA + Succinate <-> ADP + Phosphate + Succinyl-CoA  (cytosol)
   Genes: WP_007039744.1 and WP_007039745.1

3. Fumarase, EC 4.2.1.2
   Fumarate + H2O <-> L-Malate  (cytosol)
   Genes: WP_007041143.1 or WP_007042949.1

4. Malate dehydrogenase, EC 1.1.1.37
   L-Malate + NAD+ <-> H+ + NADH + Oxaloacetate  (cytosol)
   Genes: WP_007042168.1 or WP_086009939.1

5. Citrate synthase, EC 2.3.3.3
   Acetyl-CoA + H2O + Oxaloacetate -> Citrate + CoA + H+  (cytosol)
   Genes: WP_007042169.1 or WP_007042349.1

6. Aconitase, EC 4.2.1.3
   Citrate <-> Isocitrate  (cytosol)
   Genes: WP_007039034.1

7. Aconitase (half-reaction B, Isocitrate hydro-lyase), EC 4.2.1.3
   Cis-Aconitate + H2O <-> Isocitrate  (cytosol)
   Genes: WP_007039034.1

8. Isocitrate dehydrogenase (NADP), EC 1.1.1.42
   Isocitrate + NADP+ <-> 2-Oxoglutarate + CO2 + NADPH  (cytosol)
   Genes: WP_007039025.1

9. 2-Oxogluterate dehydrogenase, EC 2.3.1.61
   2-Oxoglutarate + CoA + NAD+ -> CO2 + NADH + Succinyl-CoA  (cytosol)
   Genes: WP_007039634.1 and WP_007040003.1 and WP_007040004.1

10. 2 oxoglutarate decarboxylase, EC 4.1.1.71
   2-Oxoglutarate + H+ -> CO2 + Succinic semialdehyde  (cytosol)
   Genes: WP_007040269.1

11. Aconitase (half-reaction A, Citrate hydro-lyase), EC 4.2.1.3
   Citrate <-> Cis-Aconitate + H2O  (cytosol)
   Genes: WP_007039034.1

12. Citrate lyase, EC 4.1.3.6
   Citrate -> Acetate + Oxaloacetate  (cytosol)
   Genes: WP_007039548.1

13. Succinate dehydrogenase, EC 1.3.5.1
   FADH2 + Fumarate -> FAD + Succinate  (cytosol)
   Genes: (WP_007039208.1 and WP_007039209.1 and WP_007039210.1) or (WP_007041664.1 and WP_007041665.1 and WP_007041666.1 and WP_040844980.1)

Subsystem: Citric Acid Cycle